Citric Acid Cycle in Bacillus dakarensis Marseille P3515
Subsystem of EMBL GEMs Bacillus dakarensis Marseille P3515, a genome-scale metabolic model of Bacillus dakarensis Marseille P3515. It holds 10 reactions and 19 genes.
The model file names no subsystems; reactions are grouped by the subsystem or pathway that their identifiers have in BiGG, VMH, KEGG or MetaCyc, so a group may be only a fragment of its pathway.

- Fumarate + H2O <-> L-Malate in the cytosol. Fumarase (EC 4.2.1.2), encoded by WP_077210890.1 or WP_077211080.1 or WP_077213059.1 or (WP_077214431.1 and WP_077214432.1).
- L-Malate + NAD+ <-> H+ + NADH + Oxaloacetate in the cytosol. Malate dehydrogenase (EC 1.1.1.37), encoded by WP_077214215.1.
- Acetyl-CoA + H2O + Oxaloacetate -> Citrate + CoA + H+ in the cytosol. Citrate synthase (EC 2.3.3.3), encoded by WP_077214217.1.
- Citrate <-> Isocitrate in the cytosol. Aconitase (EC 4.2.1.3), encoded by WP_077213016.1.
- Isocitrate + NADP+ <-> 2-Oxoglutarate + CO2 + NADPH in the cytosol. Isocitrate dehydrogenase (NADP) (EC 1.1.1.42), encoded by WP_077214216.1.
- 2-Oxoglutarate + CoA + NAD+ -> CO2 + NADH + Succinyl-CoA in the cytosol. 2-Oxogluterate dehydrogenase (EC 2.3.1.61), encoded by WP_077211373.1 and WP_077213371.1 and WP_077213372.1.
- ATP + CoA + Succinate <-> ADP + Phosphate + Succinyl-CoA in the cytosol. Succinyl-CoA synthetase (ADP-forming) (EC 6.2.1.5), encoded by WP_077211508.1 and WP_077211509.1.
- 2-Oxoglutarate + H+ -> CO2 + Succinic semialdehyde in the cytosol. 2 oxoglutarate decarboxylase (EC 4.1.1.71), encoded by WP_077214330.1.
- L-Malate + Ubiquinone-8 -> Oxaloacetate + Ubiquinol-8 in the cytosol. Malate dehydrogenase (ubiquinone 8 as acceptor), encoded by WP_077215179.1.
- FADH2 + Fumarate -> FAD + Succinate in the cytosol. Succinate dehydrogenase (EC 1.3.5.1), encoded by WP_077214172.1 and WP_077214173.1 and WP_077214174.1.

Genes: WP_077213016.1, WP_077211373.1, WP_077213371.1, WP_077213372.1, WP_077214217.1, WP_077210890.1, WP_077211080.1, WP_077213059.1, WP_077214431.1, WP_077214432.1, WP_077214216.1, WP_077214215.1, WP_077215179.1, WP_077214330.1, WP_077214172.1, WP_077214173.1, WP_077214174.1, WP_077211508.1, WP_077211509.1